L-phenylalanine biosynthesis in Ancrocorticia populi

Class: Amino-acid biosynthesis. Proteins placed by automatic annotation (unreviewed entries).

Sub-pathway: phenylpyruvate from prephenate
Step 1 of 1: prephenate dehydratase (EC 4.2.1.51). Genes: pheA (DD236_00975, A0A2V1KBW9)
  prephenate + H(+) = 3-phenylpyruvate + CO2 + H2O [RHEA:21648]
